Glycine biosynthesis in Corynebacterium kutscheri

Class: Amino-acid biosynthesis. Proteins placed by automatic annotation (unreviewed entries).

Sub-pathway: glycine from L-serine
Step 1 of 1: glycine hydroxymethyltransferase (EC 2.1.2.1). Genes: glyA (UL82_08055, A0A0F6R0J3)
  (6R)-5,10-methylene-5,6,7,8-tetrahydrofolate + glycine + H2O = (6S)-5,6,7,8-tetrahydrofolate + L-serine [RHEA:15481]
